Organism: Palleronia aestuarii. Proteins placed by automatic annotation (unreviewed entries).

Member: glucuronate isomerase (EC 5.3.1.12). Genes: LX81_03880 (A0A2W7NK68)
  D-glucuronate = D-fructuronate [RHEA:13049]
Member: mannonate dehydratase (EC 4.2.1.8). Genes: uxuA (LX81_03878, A0A2W7MV45)
  D-mannonate = 2-dehydro-3-deoxy-D-gluconate + H2O [RHEA:20097]

Pathway: pentose and glucuronate interconversion (carbohydrate metabolism) in Palleronia aestuarii.
